# Cytoskeleton organisation > microtubular network > Kinesin microtubule-based motor protein activities > motor protein (Kinesin-5)

Organism: Cardamine hirsuta
Source: MapMan bin assignment (PLAZA 5.0)

Genes assigned to this bin (4):
- CARHR130440
- CARHR132170
- CARHR154150
- CARHR121650

Identifier: 20.1.3.4
Parent bin: Cytoskeleton organisation > microtubular network > Kinesin microtubule-based motor protein activities
